# Amino acid metabolism > biosynthesis > aspartate family > aspartate-derived amino acids > methionine > L-homocysteine S-methyltransferase activities

Organism: Aquilegia oxysepala
Source: MapMan bin assignment (PLAZA 5.0)

Amino acid metabolism > biosynthesis > aspartate family > aspartate-derived amino acids > methionine > L-homocysteine S-methyltransferase activities > methyl-tetrahydrofolate-dependent methionine synthase (3):
Aqoxy3G00741, Aqoxy2G00600, Aqoxy2G00595

Identifier: 4.1.2.2.6.2
Parent bin: Amino acid metabolism > biosynthesis > aspartate family > aspartate-derived amino acids > methionine
Child terms with annotated genes: Amino acid metabolism > biosynthesis > aspartate family > aspartate-derived amino acids > methionine > L-homocysteine S-methyltransferase activities > methyl-tetrahydrofolate-dependent methionine synthase (3)
